Lipoprotein biosynthesis (diacylglyceryl transfer) in Motilibacter peucedani

Class: Protein modification. Proteins placed by automatic annotation (unreviewed entries).

Member: phosphatidylglycerol--prolipoprotein diacylglyceryl transferase (EC 2.5.1.145). Genes: lgt (CLV35_0062, A0A420XVC9)
  L-cysteinyl-[prolipoprotein] + a 1,2-diacyl-sn-glycero-3-phospho-(1'-sn-glycerol) = an S-1,2-diacyl-sn-glyceryl-L-cysteinyl-[prolipoprotein] + sn-glycerol 1-phosphate + H(+) [RHEA:56712]
